GMP biosynthesis in Candidatus Glomeribacter gigasporarum BEG34

Class: Purine metabolism. Proteins placed by automatic annotation (unreviewed entries).

Sub-pathway: GMP from XMP (L-Gln route)
Step 1 of 1: GMP synthase (glutamine-hydrolyzing) (EC 6.3.5.2). Genes: guaA (CAGGBEG34_180086, G2J7N4)
  XMP + L-glutamine + ATP + H2O = GMP + L-glutamate + AMP + diphosphate + 2 H(+) [RHEA:11680]
